# Carbohydrate metabolism > nucleotide sugar biosynthesis > GDP-D-mannose biosynthesis

Organism: Fragaria vesca
Source: MapMan bin assignment (PLAZA 5.0)

Carbohydrate metabolism > nucleotide sugar biosynthesis > GDP-D-mannose biosynthesis > GDP-D-mannose pyrophosphorylase (VTC1) (1):
- FvH4_7g23380

Carbohydrate metabolism > nucleotide sugar biosynthesis > GDP-D-mannose biosynthesis > GDP-D-mannose pyrophosphorylase activator (KONJAC) (2):
FvH4_5g16340, FvH4_6g49920

Carbohydrate metabolism > nucleotide sugar biosynthesis > GDP-D-mannose biosynthesis > GDP-D-mannose pyrophosphohydrolase (NUDT9) (1):
- FvH4_3g34680

Identifier: 3.13.1
Parent bin: Carbohydrate metabolism > nucleotide sugar biosynthesis
Child terms with annotated genes: Carbohydrate metabolism > nucleotide sugar biosynthesis > GDP-D-mannose biosynthesis > GDP-D-mannose pyrophosphorylase (VTC1) (1); Carbohydrate metabolism > nucleotide sugar biosynthesis > GDP-D-mannose biosynthesis > GDP-D-mannose pyrophosphorylase activator (KONJAC) (2); Carbohydrate metabolism > nucleotide sugar biosynthesis > GDP-D-mannose biosynthesis > GDP-D-mannose pyrophosphohydrolase (NUDT9) (1)
